Histidine biosynthesis in Marisediminicola antarctica ZS314

Genome GCF_009930795.1 (Actinomycetota); 9 of 11 orthologous groups present.

- PrsA, Phosphoribosylpyrophosphate synthetase (COG0462; EC 2.7.6.1): BHD05_RS06280 (WP_161885675.1, 325 aa)
- HisG, ATP phosphoribosyltransferase (COG0040; EC 2.4.2.17): BHD05_RS10530 (WP_161886385.1, 279 aa)
- HisI2, Phosphoribosyl-ATP pyrophosphohydrolase (COG0140; EC 3.6.1.31): BHD05_RS10525 (WP_161886384.1, 87 aa)
- HisI1, Phosphoribosyl-AMP cyclohydrolase (COG0139; EC 3.5.4.19): BHD05_RS10540 (WP_161886387.1, 124 aa)
- HisA, Phosphoribosylformimino-5-aminoimidazole carboxamide ribonucleotide (ProFAR) isomerase (COG0106; EC 5.3.1.16): BHD05_RS13065 (WP_161886810.1, 249 aa)
- HisF, Imidazole glycerol-phosphate, synthase subunit (COG0107; EC 4.3.2.10): BHD05_RS10535 (WP_161886386.1, 253 aa)
- HisH, Imidazole glycerol-phosphate synthase, glutamine amidotransferase subunit (COG0118; EC 4.3.2.10): BHD05_RS13070 (WP_161886811.1, 213 aa)
- HisB2, Imidazole glycerol-phosphate dehydratase (COG0131; EC 4.2.1.19): BHD05_RS13075 (WP_161886812.1, 201 aa)
- HisD, Histidinol dehydrogenase (COG0141; EC 1.1.1.23): BHD05_RS11580 (WP_161886572.1, 435 aa)
Not found in this genome: HisB1/GmhB (COG0241), HIS2 (COG1387)
